A KEGG organism pathway
Organism: Metarhizium brunneum (Eukaryotes > Fungi > Ascomycetes > Sordariomycetes)
The steps and any description are KEGG's general ones. This genome's genes are matched to them by orthology.

Reaction sequence 1:
1) Phosphoenolpyruvate + D-Erythrose 4-phosphate => 2-Dehydro-3-deoxy-D-arabino-heptonate 7-phosphate. Phosphoenolpyruvate + D-Erythrose 4-phosphate + H2O <=> 2-Dehydro-3-deoxy-D-arabino-heptonate 7-phosphate + Orthophosphate (R01826, EC 2.5.1.54). Catalysed by 3-deoxy-7-phosphoheptulonate synthase: ARO4 (26239935), AMT16 (26240587), aro-8 (26242752).
2) 2-Dehydro-3-deoxy-D-arabino-heptonate 7-phosphate => 3-Dehydroquinate. 2-Dehydro-3-deoxy-D-arabino-heptonate 7-phosphate <=> 3-Dehydroquinate + Orthophosphate (R03083, EC 4.2.3.4). Catalysed by pentafunctional AROM polypeptide: ARO1 (26239166).
3) 3-Dehydroquinate <=> 3-Dehydroshikimate. 3-Dehydroquinate <=> 3-Dehydroshikimate + H2O (R03084, EC 4.2.1.10). Catalysed by 3-dehydroquinate dehydratase I: ARO1 (26246547); 3-dehydroquinate dehydratase II: qutE (26245198); pentafunctional AROM polypeptide: ARO1.
4) 3-Dehydroshikimate <=> Shikimate. Shikimate + NADP+ <=> 3-Dehydroshikimate + NADPH + H+ (R02413, EC 1.1.1.25). Catalysed by pentafunctional AROM polypeptide: ARO1.
5) Shikimate => Shikimate 3-phosphate. ATP + Shikimate <=> ADP + Shikimate 3-phosphate (R02412, EC 2.7.1.71). Catalysed by pentafunctional AROM polypeptide: ARO1.
6) Shikimate 3-phosphate <=> 5-O-(1-Carboxyvinyl)-3-phosphoshikimate. Phosphoenolpyruvate + Shikimate 3-phosphate <=> Orthophosphate + 5-O-(1-Carboxyvinyl)-3-phosphoshikimate (R03460, EC 2.5.1.19). Catalysed by pentafunctional AROM polypeptide: ARO1.
7) 5-O-(1-Carboxyvinyl)-3-phosphoshikimate => Chorismate. 5-O-(1-Carboxyvinyl)-3-phosphoshikimate <=> Chorismate + Orthophosphate (R01714, EC 4.2.3.5). Catalysed by chorismate synthase: aro-2_1 (26244940).

Reaction sequence 2 (genes listed for only part of it):
1) Chorismate => Anthranilate. Chorismate + Ammonia <=> Anthranilate + Pyruvate + H2O (R00985, EC 4.1.3.27). Catalysed by anthranilate synthase component I: TRP2 (26242436); anthranilate synthase / indole-3-glycerol phosphate synthase / phosphoribosylanthranilate isomerase: trp-1 (26244930). Alternatively: Chorismate + L-Glutamine <=> Anthranilate + Pyruvate + L-Glutamate (R00986, EC 4.1.3.27). Catalysed by anthranilate synthase component I: TRP2; anthranilate synthase / indole-3-glycerol phosphate synthase / phosphoribosylanthranilate isomerase: trp-1.
2) Anthranilate <=> N-(5-Phospho-D-ribosyl)anthranilate. Reaction R01073. No gene is listed for this step.
3) N-(5-Phospho-D-ribosyl)anthranilate <=> 1-(2-Carboxyphenylamino)-1-deoxy-D-ribulose 5-phosphate (R03509, EC 5.3.1.24). Catalysed by anthranilate synthase / indole-3-glycerol phosphate synthase / phosphoribosylanthranilate isomerase: trp-1.
4) 1-(2-Carboxyphenylamino)-1-deoxy-D-ribulose 5-phosphate <=> Indoleglycerol phosphate. 1-(2-Carboxyphenylamino)-1-deoxy-D-ribulose 5-phosphate <=> Indoleglycerol phosphate + CO2 + H2O (R03508, EC 4.1.1.48). Catalysed by anthranilate synthase / indole-3-glycerol phosphate synthase / phosphoribosylanthranilate isomerase: trp-1.
5) Indoleglycerol phosphate <=> L-Tryptophan. L-Serine + Indoleglycerol phosphate <=> L-Tryptophan + D-Glyceraldehyde 3-phosphate + H2O (R02722, EC 4.2.1.20). Catalysed by tryptophan synthase: trp-3 (26241827).

Reaction sequence 3:
1) Chorismate <=> Prephenate (R01715, EC 5.4.99.5). Catalysed by chorismate mutase: ARO7 (26239372).
2) Prephenate => Phenylpyruvate. Prephenate <=> Phenylpyruvate + H2O + CO2 (R01373, EC 4.2.1.51). Catalysed by prephenate dehydratase: G6M90_00g087400 (26244891).
3) Phenylpyruvate <=> L-Phenylalanine. L-Phenylalanine + 2-Oxoglutarate <=> Phenylpyruvate + L-Glutamate (R00694, EC 2.6.1.1, 2.6.1.5, 2.6.1.57, 2.6.1.9). Catalysed by histidinol-phosphate aminotransferase: his3_0 (26237564); aromatic amino acid aminotransferase I / 2-aminoadipate transaminase: ARO8 (26243327); aspartate aminotransferase, cytoplasmic: AAT2 (26237680), aat2 (26242357); aspartate aminotransferase, mitochondrial: Got2 (26241830).

Reaction sequence 4:
1) Chorismate <=> Prephenate. Reaction R01715 (ARO7), as in step 1 of reaction sequence 3.
2) Prephenate <=> 3-(4-Hydroxyphenyl)pyruvate. Prephenate + NADP+ <=> 3-(4-Hydroxyphenyl)pyruvate + CO2 + NADPH + H+ (R01730, EC 1.3.1.13). Catalysed by prephenate dehydrogenase (NADP+): G6M90_00g042010 (26240104).
3) 3-(4-Hydroxyphenyl)pyruvate <=> L-Tyrosine. L-Tyrosine + 2-Oxoglutarate <=> 3-(4-Hydroxyphenyl)pyruvate + L-Glutamate (R00734, EC 2.6.1.1, 2.6.1.5, 2.6.1.57, 2.6.1.9). Catalysed by histidinol-phosphate aminotransferase: his3_0; aromatic amino acid aminotransferase I / 2-aminoadipate transaminase: ARO8; aspartate aminotransferase, cytoplasmic: AAT2, aat2; aspartate aminotransferase, mitochondrial: Got2.

Further reactions:
  L-Arogenate => L-Phenylalanine. L-Arogenate <=> L-Phenylalanine + H2O + CO2 (R00691, EC 4.2.1.51). Catalysed by prephenate dehydratase: G6M90_00g087400.
  3-Dehydroshikimate => 3,4-Dihydroxybenzoate. 3-Dehydroshikimate <=> 3,4-Dihydroxybenzoate + H2O (R01627, EC 4.2.1.118). Catalysed by 3-dehydroshikimate dehydratase: qa-4_1 (26242620), qa-4_0 (26245199).
  L-Phenylalanine => Phenylpyruvate. L-Phenylalanine + H2O + Oxygen <=> Phenylpyruvate + Ammonia + Hydrogen peroxide (R00689, EC 1.4.3.2). Catalysed by L-amino-acid oxidase: lox (26246814).
  L-Tyrosine => 3-(4-Hydroxyphenyl)pyruvate. L-Tyrosine + H2O + Oxygen <=> 3-(4-Hydroxyphenyl)pyruvate + Ammonia + Hydrogen peroxide (R00729, EC 1.4.3.2). Catalysed by L-amino-acid oxidase: lox.
  Quinate <=> 3-Dehydroquinate. Quinate + NAD+ <=> 3-Dehydroquinate + NADH + H+ (R01872, EC 1.1.1.24). Catalysed by quinate dehydrogenase: qa-3 (26245200).

This pathway is Phenylalanine, tyrosine and tryptophan biosynthesis - Metarhizium brunneum.
KEGG pathway mbrn00400
Class: Metabolism > Amino acid metabolism

Modules complete in this genome:
  Shikimate pathway, phosphoenolpyruvate + erythrose-4P => chorismate (M00022)
  Tryptophan biosynthesis, chorismate => tryptophan (M00023)
  Phenylalanine biosynthesis, chorismate => phenylpyruvate => phenylalanine (M00024)
  Tyrosine biosynthesis, chorismate => HPP => tyrosine (M00025)
